Succinyl-CoA degradation in Colletotrichum incanum

Class: Ketone metabolism. Proteins placed by automatic annotation (unreviewed entries).

Sub-pathway: acetoacetyl-CoA from succinyl-CoA
Step 1 of 1: 3-oxoacid CoA-transferase (EC 2.8.3.5). Genes: CI238_00890 (A0A161YH81), CI238_10495 (A0A166LC46)
  a 3-oxo acid + succinyl-CoA = a 3-oxoacyl-CoA + succinate [RHEA:24564]
